Organism: Yersinia pestis CO92, genome GCF_000009065.1 (Gammaproteobacteria); 3 of 24 orthologous groups of one pathway present.

- CysG, Uroporphyrinogen-III C-methyltransferase (COG0007; EC 2.1.1.107): YPO_RS01800 (WP_002208890.1, 470 aa), YPO_RS17790 (WP_002209385.1, 472 aa)
- CobT2, Cobalamin biosynthesis cobaltochelatase CobT subunit (COG4547; EC 6.6.1.2): YPO_RS00995 (WP_002211766.1, 788 aa)
- BtuR, ATP:corrinoid adenosyltransferase (COG2109; EC 2.5.1.17): YPO_RS12070 (WP_002210626.1, 196 aa)
Not found in this genome: CobF (COG2243), CobJ (COG1010), CobM (COG2875), CobK (COG2099), CobL (COG2241), CobL (COG2242), CobH (COG2082), CobB (COG1797), CobN (COG1429), PduO (COG2096), CobQ (COG1492), CbiB (COG1270), CobY (COG2266), CobU (COG2087), CobS (COG0368), CbiK (COG4822), SirB (COG2138), CbiG (COG2073), CbiD (COG1903), CobT (COG2038), CbiZ (COG1865)

Pathway or system: Cobalamine/B12 biosynthesis.
